EMBL GEMs Nocardiopsis flavescens CGMCC 4 5723: Glycerophospholipid metabolism
Organism: Nocardiopsis flavescens CGMCC 4 5723
68 reactions and 21 genes.
The model file names no subsystems; reactions are grouped by the subsystem or pathway that their identifiers have in BiGG, VMH, KEGG or MetaCyc, so a group may be only a fragment of its pathway.

1. Acyl-(acyl carrier protein):phosphate acyltransferase (C12:0) (ACPPAT120)
   Dodecanoyl-ACP (n-C12:0ACP) + H+ + Phosphate → Acyl carrier protein + Dodecanoly-phosphate (n-C12:0)  (cytosol)
   Genes: WP_073377196.1

2. Acylphosphatase (C12:0) (APH120)
   Dodecanoly-phosphate (n-C12:0) + H2O → Dodecanoate (n-C12:0) + 2 H+ + Phosphate  (cytosol)
   Genes: WP_073379823.1

3. 2-acyl-glycerophospho-ethanolamine acyltransferase (n-C12:0) (2AGPEAT120)
   2-Acyl-sn-glycero-3-phosphoethanolamine (n-C12:0) + ATP + Dodecanoate (n-C12:0) → AMP + Phosphatidylethanolamine (didodecanoyl, n-C12:0) + Diphosphate  (cytosol)
   Genes: WP_073375314.1 or WP_073379925.1

4. 2-acyl-glycerophospho-glycerol acyltransferase (n-C12:0) (2AGPGAT120)
   2-Acyl-sn-glycero-3-phosphoglycerol (n-C12:0) + ATP + Dodecanoate (n-C12:0) → AMP + Phosphatidylglycerol (didodecanoyl, n-C12:0) + Diphosphate  (cytosol)
   Genes: WP_073375314.1 or WP_073379925.1

5. Acyl-(acyl carrier protein):phosphate acyltransferase (C14:0) (ACPPAT140)
   H+ + Myristoyl-ACP (n-C14:0ACP) + Phosphate → Acyl carrier protein + Tetradecanoyl-phosphate (n-C14:0)  (cytosol)
   Genes: WP_073377196.1

6. Acylphosphatase (C14:0) (APH140)
   H2O + Tetradecanoyl-phosphate (n-C14:0) → 2 H+ + Phosphate + Tetradecanoate (n-C14:0)  (cytosol)
   Genes: WP_073379823.1

7. 2-acyl-glycerophospho-ethanolamine acyltransferase (n-C14:0) (2AGPEAT140)
   2-Acyl-sn-glycero-3-phosphoethanolamine (n-C14:0) + ATP + Tetradecanoate (n-C14:0) → AMP + Phosphatidylethanolamine (ditetradecanoyl, n-C14:0) + Diphosphate  (cytosol)
   Genes: WP_073375314.1 or WP_073379925.1

8. 2-acyl-glycerophospho-glycerol acyltransferase (n-C14:0) (2AGPGAT140)
   2-Acyl-sn-glycero-3-phosphoglycerol (n-C14:0) + ATP + Tetradecanoate (n-C14:0) → AMP + Phosphatidylglycerol (ditetradecanoyl, n-C14:0) + Diphosphate  (cytosol)
   Genes: WP_073375314.1 or WP_073379925.1

9. Acyl-(acyl carrier protein):phosphate acyltransferase (C14:1) (ACPPAT141)
   H+ + Phosphate + Cis-tetradec-7-enoyl-[acyl-carrier protein] (n-C14:1) → Acyl carrier protein + Tetradecanoyl-phosphate (n-C14:1)  (cytosol)
   Genes: WP_073377196.1

10. Acylphosphatase (C14:1) (APH141)
   H2O + Tetradecanoyl-phosphate (n-C14:1) → 2 H+ + Phosphate + Tetradecenoate (n-C14:1)  (cytosol)
   Genes: WP_073379823.1

11. 2-acyl-glycerophospho-ethanolamine acyltransferase (n-C14:1) (2AGPEAT141)
   2-Acyl-sn-glycero-3-phosphoethanolamine (n-C14:1) + ATP + Tetradecenoate (n-C14:1) → AMP + Phosphatidylethanolamine (ditetradec-7-enoyl, n-C14:1) + Diphosphate  (cytosol)
   Genes: WP_073375314.1 or WP_073379925.1

12. 2-acyl-glycerophospho-glycerol acyltransferase (n-C14:1) (2AGPGAT141)
   2-Acyl-sn-glycero-3-phosphoglycerol (n-C14:1) + ATP + Tetradecenoate (n-C14:1) → AMP + Phosphatidylglycerol (ditetradec-7-enoyl, n-C14:1) + Diphosphate  (cytosol)
   Genes: WP_073375314.1 or WP_073379925.1

13. Acyl-(acyl carrier protein):phosphate acyltransferase (C16:0) (ACPPAT160)
   H+ + Palmitoyl-ACP (n-C16:0ACP) + Phosphate → Acyl carrier protein + Hexadecanoyl-phosphate (n-C16:0)  (cytosol)
   Genes: WP_073377196.1

14. Acyl-phosphate:glycerol-3-phosphate acyltransferase (C16:0) (APG3PAT160)
   Glycerol 3-phosphate + Hexadecanoyl-phosphate (n-C16:0) → 1-hexadecanoyl-sn-glycerol 3-phosphate + H+ + Phosphate  (cytosol)

15. 1-hexadecanoyl-sn-glycerol 3-phosphate O-acyltransferase (n-C16:0) (AGPAT160), EC 2.3.1.51
   1-hexadecanoyl-sn-glycerol 3-phosphate + Palmitoyl-ACP (n-C16:0ACP) → Acyl carrier protein + 1,2-dihexadecanoyl-sn-glycerol 3-phosphate  (cytosol)
   Genes: WP_073381561.1

16. CDP-diacylglycerol synthetase (n-C16:0) (DASYN160), EC 2.7.7.41
   CTP + H+ + 1,2-dihexadecanoyl-sn-glycerol 3-phosphate → CDP-1,2-dihexadecanoylglycerol + Diphosphate  (cytosol)
   Genes: WP_073379779.1

17. CDPPT160
   CDP-1,2-dihexadecanoylglycerol + Myo-Inositol → CMP + H+ + Phosphatidyl 1D myo inositol  (cytosol)
   Genes: WP_084736979.1

18. Phosphatidylglycerol synthase (n-C16:0) (PGSA160), EC 2.7.8.5
   CDP-1,2-dihexadecanoylglycerol + Glycerol 3-phosphate → CMP + H+ + Phosphatidylglycerophosphate (dihexadecanoyl, n-C16:0)  (cytosol)
   Genes: WP_073375882.1 or WP_084737073.1

19. Phosphatidylserine syntase (n-C16:0) (PSSA160), EC 2.7.8.8
   CDP-1,2-dihexadecanoylglycerol + L-Serine → CMP + H+ + Phosphatidylserine (dihexadecanoyl, n-C16:0)  (cytosol)

20. Phosphatidylserine decarboxylase (n-C16:0) (PSD160), EC 4.1.1.65
   H+ + Phosphatidylserine (dihexadecanoyl, n-C16:0) → CO2 + Phosphatidylethanolamine (dihexadecanoyl, n-C16:0)  (cytosol)

21. Acylphosphatase (C16:0) (APH160)
   H2O + Hexadecanoyl-phosphate (n-C16:0) → 2 H+ + Hexadecanoate (n-C16:0) + Phosphate  (cytosol)
   Genes: WP_073379823.1

22. 2-acyl-glycerophospho-ethanolamine acyltransferase (n-C16:0) (2AGPEAT160), EC 2.3.1.40
   2-Acyl-sn-glycero-3-phosphoethanolamine (n-C16:0) + ATP + Hexadecanoate (n-C16:0) → AMP + Phosphatidylethanolamine (dihexadecanoyl, n-C16:0) + Diphosphate  (cytosol)
   Genes: WP_073375314.1 or WP_073379925.1

23. 2-acyl-glycerophospho-glycerol acyltransferase (n-C16:0) (2AGPGAT160)
   2-Acyl-sn-glycero-3-phosphoglycerol (n-C16:0) + ATP + Hexadecanoate (n-C16:0) → AMP + Phosphatidylglycerol (dihexadecanoyl, n-C16:0) + Diphosphate  (cytosol)
   Genes: WP_073375314.1 or WP_073379925.1

24. Acyl-(acyl carrier protein):phosphate acyltransferase (C16:1) (ACPPAT161)
   H+ + Cis-hexadec-9-enoyl-[acyl-carrier protein] (n-C16:1) + Phosphate → Acyl carrier protein + Hexadecanoyl-phosphate (n-C16:1)  (cytosol)
   Genes: WP_073377196.1

25. Acylphosphatase (C16:1) (APH161)
   H2O + Hexadecanoyl-phosphate (n-C16:1) → 2 H+ + Hexadecenoate (n-C16:1) + Phosphate  (cytosol)
   Genes: WP_073379823.1

26. 2-acyl-glycerophospho-ethanolamine acyltransferase (n-C16:1) (2AGPEAT161)
   2-Acyl-sn-glycero-3-phosphoethanolamine (n-C16:1) + ATP + Hexadecenoate (n-C16:1) → AMP + Phosphatidylethanolamine (dihexadec-9enoyl, n-C16:1) + Diphosphate  (cytosol)
   Genes: WP_073375314.1 or WP_073379925.1

27. 2-acyl-glycerophospho-glycerol acyltransferase (n-C16:1) (2AGPGAT161)
   2-Acyl-sn-glycero-3-phosphoglycerol (n-C16:1) + ATP + Hexadecenoate (n-C16:1) → AMP + Phosphatidylglycerol (dihexadec-9-enoyl, n-C16:1) + Diphosphate  (cytosol)
   Genes: WP_073375314.1 or WP_073379925.1

28. Acyl-(acyl carrier protein):phosphate acyltransferase (C18:0) (ACPPAT180)
   H+ + Octadecanoyl-ACP (n-C18:0ACP) + Phosphate → Acyl carrier protein + Octadecanoyl-phosphate (n-C18:0)  (cytosol)
   Genes: WP_073377196.1

29. Acyl-phosphate:glycerol-3-phosphate acyltransferase (C18:0) (APG3PAT180)
   Glycerol 3-phosphate + Octadecanoyl-phosphate (n-C18:0) → 1-octadecanoyl-sn-glycerol 3-phosphate + H+ + Phosphate  (cytosol)

30. 1-octadecanoyl-sn-glycerol 3-phosphate O-acyltransferase (n-C18:0) (AGPAT180), EC 2.3.1.51
   1-octadecanoyl-sn-glycerol 3-phosphate + Octadecanoyl-ACP (n-C18:0ACP) → Acyl carrier protein + 1,2-dioctadecanoyl-sn-glycerol 3-phosphate  (cytosol)

31. CDP-diacylglycerol synthetase (n-C18:0) (DASYN180), EC 2.7.7.41
   CTP + H+ + 1,2-dioctadecanoyl-sn-glycerol 3-phosphate → CDP-1,2-dioctadecanoylglycerol + Diphosphate  (cytosol)

32. Phosphatidylserine syntase (n-C18:0) (PSSA180), EC 2.7.8.8
   CDP-1,2-dioctadecanoylglycerol + L-Serine → CMP + H+ + Phosphatidylserine (dioctadecanoyl, n-C18:0)  (cytosol)

33. Phosphatidylserine decarboxylase (n-C18:0) (PSD180), EC 4.1.1.65
   H+ + Phosphatidylserine (dioctadecanoyl, n-C18:0) → CO2 + Phosphatidylethanolamine (dioctadecanoyl, n-C18:0)  (cytosol)

34. Acylphosphatase (C18:0) (APH180)
   H2O + Octadecanoyl-phosphate (n-C18:0) → 2 H+ + Octadecanoate (n-C18:0) + Phosphate  (cytosol)
   Genes: WP_073379823.1

35. 2-acyl-glycerophospho-ethanolamine acyltransferase (n-C18:0) (2AGPEAT180), EC 2.3.1.40
   2-Acyl-sn-glycero-3-phosphoethanolamine (n-C18:0) + ATP + Octadecanoate (n-C18:0) → AMP + Phosphatidylethanolamine (dioctadecanoyl, n-C18:0) + Diphosphate  (cytosol)
   Genes: WP_073375314.1 or WP_073379925.1

36. 2-acyl-glycerophospho-glycerol acyltransferase (n-C18:0) (2AGPGAT180)
   2-Acyl-sn-glycero-3-phosphoglycerol (n-C18:0) + ATP + Octadecanoate (n-C18:0) → AMP + Phosphatidylglycerol (dioctadecanoyl, n-C18:0) + Diphosphate  (cytosol)
   Genes: WP_073375314.1 or WP_073379925.1

37. Acyl-(acyl carrier protein):phosphate acyltransferase (C18:1) (ACPPAT181)
   H+ + Cis-octadec-11-enoyl-[acyl-carrier protein] (n-C18:1) + Phosphate → Acyl carrier protein + Octadecanoyl-phosphate (n-C18:1)  (cytosol)
   Genes: WP_073377196.1

38. Acylphosphatase (C18:1) (APH181)
   H2O + Octadecanoyl-phosphate (n-C18:1) → 2 H+ + Octadecenoate (n-C18:1) + Phosphate  (cytosol)
   Genes: WP_073379823.1

39. 2-acyl-glycerophospho-ethanolamine acyltransferase (n-C18:1) (2AGPEAT181)
   2-Acyl-sn-glycero-3-phosphoethanolamine (n-C18:1) + ATP + Octadecenoate (n-C18:1) → AMP + Phosphatidylethanolamine (dioctadec-11-enoyl, n-C18:1) + Diphosphate  (cytosol)
   Genes: WP_073375314.1 or WP_073379925.1

40. 2-acyl-glycerophospho-glycerol acyltransferase (n-C18:1) (2AGPGAT181)
   2-Acyl-sn-glycero-3-phosphoglycerol (n-C18:1) + ATP + Octadecenoate (n-C18:1) → AMP + Phosphatidylglycerol (dioctadec-11-enoyl, n-C18:1) + Diphosphate  (cytosol)
   Genes: WP_073375314.1 or WP_073379925.1

41. Aldose reductase (acetol) (ALR4x)
   Acetol + H+ + NADH → (R)-Propane-1,2-diol + NAD+  (cytosol)
   Genes: WP_073374501.1

42. Diacylglycerol kinase (n-C16:0) (DAGK160), EC 2.7.1.107
   1,2-Diacyl-sn-glycerol (dihexadecanoyl, n-C16:0) + ATP → ADP + H+ + 1,2-dihexadecanoyl-sn-glycerol 3-phosphate  (cytosol)
   Genes: WP_073378341.1

43. Glycerophosphodiester phosphodiesterase (Glycerophosphoglycerol) (GPDDA4), EC 3.1.4.46
   Glycerophosphoglycerol + H2O → Glycerol + Glycerol 3-phosphate + H+  (cytosol)
   Genes: WP_073376139.1 or WP_084736961.1

44. Glycerol-3-phosphate dehydrogenase (NAD) (G3PD1), EC 1.1.1.94
   Glycerol 3-phosphate + NAD+ ⇌ Dihydroxyacetone phosphate + H+ + NADH  (cytosol)
   Genes: WP_073376984.1 or WP_073379730.1 or WP_073379843.1 or WP_073379968.1

45. Lysophospholipase L2 (2-acylglycerophosphotidate, n-C16:0) (LPLIPAL2A160), EC 3.1.1.5
   2-hexadecanoyl-sn-glycerol 3-phosphate + H2O → Glycerol 3-phosphate + 2 H+ + Hexadecanoate (n-C16:0)  (cytosol)

46. Lysophospholipase L2 (2-acylglycerophosphoethanolamine, n-C16:0) (LPLIPAL2E160), EC 3.1.1.5
   2-Acyl-sn-glycero-3-phosphoethanolamine (n-C16:0) + H2O → Sn-Glycero-3-phosphoethanolamine + H+ + Hexadecanoate (n-C16:0)  (cytosol)
   Genes: WP_073377785.1

47. Glycerophosphodiester phosphodiesterase (Glycerophosphoethanolamine) (GPDDA2), EC 3.1.4.46
   Sn-Glycero-3-phosphoethanolamine + H2O → Ethanolamine + Glycerol 3-phosphate + H+  (cytosol)
   Genes: WP_073374235.1 or WP_073376139.1 or WP_073377228.1 or WP_084736961.1

48. Lysophospholipase L2 (2-acylglycerophosphoethanolamine, n-C18:0) (LPLIPAL2E180), EC 3.1.1.5
   2-Acyl-sn-glycero-3-phosphoethanolamine (n-C18:0) + H2O → Sn-Glycero-3-phosphoethanolamine + H+ + Octadecanoate (n-C18:0)  (cytosol)
   Genes: WP_073377785.1

49. Phosphatidylglycerol phosphate phosphatase (periplasm, n-C16:0) (PGPP160pp), EC 3.1.3.27
   H2O + Phosphatidylglycerophosphate (dihexadecanoyl, n-C16:0) → Phosphatidylglycerol (dihexadecanoyl, n-C16:0) + Phosphate  (periplasm)

50. Cardiolipin synthase (periplasmic, n-C16:0) (CLPNS160pp)
   2 Phosphatidylglycerol (dihexadecanoyl, n-C16:0) ⇌ Cardiolipin (tetrahexadecanoyl, n-C16:0) + Glycerol  (periplasm)
   Genes: WP_073377114.1

51. Cardiolipin hydrolase (periplasm, n-C16:0) (CLPNH160pp)
   Cardiolipin (tetrahexadecanoyl, n-C16:0) + H2O → H+ + 1,2-dihexadecanoyl-sn-glycerol 3-phosphate + Phosphatidylglycerol (dihexadecanoyl, n-C16:0)  (periplasm)

52. Phospholipase A1 (phosphatidate, n-C16:0) (periplasm) (PLIPA1A160pp), EC 3.1.1.32
   H2O + 1,2-dihexadecanoyl-sn-glycerol 3-phosphate → 2-hexadecanoyl-sn-glycerol 3-phosphate + Hexadecanoate (n-C16:0)  (periplasm)

53. Phospholipase A1 (phosphatidylglycerol, n-C16:0) (periplasm) (PLIPA1G160pp)
   H2O + Phosphatidylglycerol (dihexadecanoyl, n-C16:0) → 2-Acyl-sn-glycero-3-phosphoglycerol (n-C16:0) + H+ + Hexadecanoate (n-C16:0)  (periplasm)

54. Phospholipase A2 (phosphatidylglycerol, n-C16:0) (periplasm) (PLIPA2G160pp)
   H2O + Phosphatidylglycerol (dihexadecanoyl, n-C16:0) → 1-Acyl-sn-glycero-3-phosphoglycerol (n-C16:0) + H+ + Hexadecanoate (n-C16:0)  (periplasm)

55. Lysophospholipase L1 (2-acylglycerophosphoglycerol, n-C16:0) (periplasm) (LPLIPAL1G160pp)
   1-Acyl-sn-glycero-3-phosphoglycerol (n-C16:0) + H2O → Glycerophosphoglycerol + H+ + Hexadecanoate (n-C16:0)  (periplasm)

56. Phospholipase A1 (phosphatidylethanolamine, n-C12:0) (periplasm) (PLIPA1E120pp)
   H2O + Phosphatidylethanolamine (didodecanoyl, n-C12:0) → 2-Acyl-sn-glycero-3-phosphoethanolamine (n-C12:0) + Dodecanoate (n-C12:0) + H+  (periplasm)

57. Phospholipase A1 (phosphatidylethanolamine, n-C14:0) (periplasm) (PLIPA1E140pp)
   H2O + Phosphatidylethanolamine (ditetradecanoyl, n-C14:0) → 2-Acyl-sn-glycero-3-phosphoethanolamine (n-C14:0) + H+ + Tetradecanoate (n-C14:0)  (periplasm)

58. Phospholipase A1 (phosphatidylethanolamine, n-C14:1) (periplasm) (PLIPA1E141pp)
   H2O + Phosphatidylethanolamine (ditetradec-7-enoyl, n-C14:1) → 2-Acyl-sn-glycero-3-phosphoethanolamine (n-C14:1) + H+ + Tetradecenoate (n-C14:1)  (periplasm)

59. Phospholipase A1 (phosphatidylethanolamine, n-C16:0) (periplasm) (PLIPA1E160pp), EC 3.1.1.32
   H2O + Phosphatidylethanolamine (dihexadecanoyl, n-C16:0) → 2-Acyl-sn-glycero-3-phosphoethanolamine (n-C16:0) + H+ + Hexadecanoate (n-C16:0)  (periplasm)

60. Phospholipase A1 (phosphatidylethanolamine, n-C16:1) (periplasm) (PLIPA1E161pp)
   H2O + Phosphatidylethanolamine (dihexadec-9enoyl, n-C16:1) → 2-Acyl-sn-glycero-3-phosphoethanolamine (n-C16:1) + H+ + Hexadecenoate (n-C16:1)  (periplasm)

61. Phospholipase A1 (phosphatidylethanolamine, n-C18:0) (periplasm) (PLIPA1E180pp), EC 3.1.1.32
   H2O + Phosphatidylethanolamine (dioctadecanoyl, n-C18:0) → 2-Acyl-sn-glycero-3-phosphoethanolamine (n-C18:0) + H+ + Octadecanoate (n-C18:0)  (periplasm)

62. Phospholipase A1 (phosphatidylethanolamine, n-C18:1) (periplasm) (PLIPA1E181pp)
   H2O + Phosphatidylethanolamine (dioctadec-11-enoyl, n-C18:1) → 2-Acyl-sn-glycero-3-phosphoethanolamine (n-C18:1) + H+ + Octadecenoate (n-C18:1)  (periplasm)

63. Phospholipase A1 (phosphatidylglycerol, n-C12:0) (periplasm) (PLIPA1G120pp)
   H2O + Phosphatidylglycerol (didodecanoyl, n-C12:0) → 2-Acyl-sn-glycero-3-phosphoglycerol (n-C12:0) + Dodecanoate (n-C12:0) + H+  (periplasm)

64. Phospholipase A1 (phosphatidylglycerol, n-C14:0) (periplasm) (PLIPA1G140pp)
   H2O + Phosphatidylglycerol (ditetradecanoyl, n-C14:0) → 2-Acyl-sn-glycero-3-phosphoglycerol (n-C14:0) + H+ + Tetradecanoate (n-C14:0)  (periplasm)

65. Phospholipase A1 (phosphatidylglycerol, n-C14:1) (periplasm) (PLIPA1G141pp)
   H2O + Phosphatidylglycerol (ditetradec-7-enoyl, n-C14:1) → 2-Acyl-sn-glycero-3-phosphoglycerol (n-C14:1) + H+ + Tetradecenoate (n-C14:1)  (periplasm)

66. Phospholipase A1 (phosphatidylglycerol, n-C16:1) (periplasm) (PLIPA1G161pp)
   H2O + Phosphatidylglycerol (dihexadec-9-enoyl, n-C16:1) → 2-Acyl-sn-glycero-3-phosphoglycerol (n-C16:1) + H+ + Hexadecenoate (n-C16:1)  (periplasm)

67. Phospholipase A1 (phosphatidylglycerol, n-C18:0) (periplasm) (PLIPA1G180pp)
   H2O + Phosphatidylglycerol (dioctadecanoyl, n-C18:0) → 2-Acyl-sn-glycero-3-phosphoglycerol (n-C18:0) + H+ + Octadecanoate (n-C18:0)  (periplasm)

68. Phospholipase A1 (phosphatidylglycerol, n-C18:1) (periplasm) (PLIPA1G181pp)
   H2O + Phosphatidylglycerol (dioctadec-11-enoyl, n-C18:1) → 2-Acyl-sn-glycero-3-phosphoglycerol (n-C18:1) + H+ + Octadecenoate (n-C18:1)  (periplasm)